Organism: Candidatus Chlamydia sanziniae. Proteins placed by automatic annotation (unreviewed entries).

Sub-pathway: CMP-3-deoxy-D-manno-octulosonate from 3-deoxy-D-manno-octulosonate and CTP
Step 1 of 1: 3-deoxy-manno-octulosonate cytidylyltransferase (EC 2.7.7.38). Genes: kdsB (Cs308_0818, A0A1A9HVH4)
  3-deoxy-alpha-D-manno-oct-2-ulosonate + CTP = CMP-3-deoxy-beta-D-manno-octulosonate + diphosphate [RHEA:23448]

Pathway: CMP-3-deoxy-D-manno-octulosonate biosynthesis (nucleotide-sugar biosynthesis) in Candidatus Chlamydia sanziniae.
